(R)-pantothenate biosynthesis in Streptococcus varani

Class: Cofactor biosynthesis. Proteins placed by automatic annotation (unreviewed entries).

Sub-pathway: (R)-pantoate from 3-methyl-2-oxobutanoate
Step 2 of 2: 2-dehydropantoate 2-reductase (EC 1.1.1.169). Genes: apbA (BN1356_01161, A0A0E4H4S8)
  (R)-pantoate + NADP(+) = 2-dehydropantoate + NADPH + H(+) [RHEA:16233]
